Pathway: One carbon pool by folate - Limosilactobacillus portuensis
KEGG pathway lpor00670
Organism: Limosilactobacillus portuensis (Prokaryotes > Bacteria > Bacilli > Limosilactobacillus)
Genes are placed on KEGG's reference pathway by orthology. The organism may not use every step.
Class: Metabolism > Metabolism of cofactors and vitamins

[C1-unit interconversion, prokaryotes (module M00140, complete in this genome)]
1. Tetrahydrofolate <=> 5,10-Methylenetetrahydrofolate. 5,10-Methylenetetrahydrofolate + Glycine + H2O <=> Tetrahydrofolate + L-Serine (R00945, EC 2.1.2.1). Catalysed by glycine hydroxymethyltransferase: PRK60_00915.
2. 5,10-Methylenetetrahydrofolate <=> 5,10-Methenyltetrahydrofolate. 5,10-Methylenetetrahydrofolate + NADP+ <=> 5,10-Methenyltetrahydrofolate + NADPH (R01220, EC 1.5.1.5). Catalysed by methylenetetrahydrofolate dehydrogenase (NADP+) / methenyltetrahydrofolate cyclohydrolase: folD (PRK60_03425).
3. 5,10-Methenyltetrahydrofolate <=> 10-Formyltetrahydrofolate. 5,10-Methenyltetrahydrofolate + H2O <=> 10-Formyltetrahydrofolate + H+ (R01655, EC 3.5.4.9). Catalysed by methylenetetrahydrofolate dehydrogenase (NADP+) / methenyltetrahydrofolate cyclohydrolase: folD.
4. 10-Formyltetrahydrofolate <=> Tetrahydrofolate. Tetrahydrofolate + Formate + ATP <=> ADP + Orthophosphate + 10-Formyltetrahydrofolate (R00943, EC 6.3.4.3). Catalysed by formate--tetrahydrofolate ligase: PRK60_07825.

[Further reactions]
- L-Methionine => S-Adenosyl-L-methionine. Orthophosphate + Diphosphate + S-Adenosyl-L-methionine <=> ATP + L-Methionine + H2O (R00177, EC 2.5.1.6). Catalysed by S-adenosylmethionine synthetase: metK (PRK60_02445).
- 5,10-Methylenetetrahydrofolate <=> Dihydrofolate. dUMP + 5,10-Methylenetetrahydrofolate <=> Dihydrofolate + dTMP (R02101, EC 2.1.1.45). Catalysed by thymidylate synthase: PRK60_04200.
- Dihydrofolate <=> Tetrahydrofolate. Tetrahydrofolate + NAD+ <=> Dihydrofolate + NADH + H+ (R00936, EC 1.5.1.3). Catalysed by dihydrofolate reductase: PRK60_04205.
- Dihydrofolate <=> Tetrahydrofolate. Tetrahydrofolate + NADP+ <=> Dihydrofolate + NADPH + H+ (R00939, EC 1.5.1.3). Catalysed by dihydrofolate reductase: PRK60_04205.
- 5,10-Methylenetetrahydrofolate => 5-Methyltetrahydrofolate. 5-Methyltetrahydrofolate + NAD+ <=> 5,10-Methylenetetrahydrofolate + NADH + H+ (R07168, EC 1.5.1.54). Catalysed by methylenetetrahydrofolate reductase (NADH): metF (PRK60_00570).
- Folinic acid => 5,10-Methenyltetrahydrofolate. ATP + Folinic acid + H+ <=> ADP + Orthophosphate + 5,10-Methenyltetrahydrofolate (R02301, EC 6.3.3.2). Catalysed by 5-formyltetrahydrofolate cyclo-ligase: PRK60_03305.
- 5,10-Methenyltetrahydrofolate => Tetrahydrofolate. 5'-Phosphoribosylglycinamide + 5,10-Methenyltetrahydrofolate + H2O <=> 5'-Phosphoribosyl-N-formylglycinamide + Tetrahydrofolate (R04326, EC 2.1.2.2). Catalysed by phosphoribosylglycinamide formyltransferase 1: purN (PRK60_00165).
- 10-Formyltetrahydrofolate <=> Tetrahydrofolate. 10-Formyltetrahydrofolate + 5'-Phosphoribosylglycinamide <=> Tetrahydrofolate + 5'-Phosphoribosyl-N-formylglycinamide (R04325, EC 2.1.2.2). Catalysed by phosphoribosylglycinamide formyltransferase 1: purN.
- 10-Formyltetrahydrofolate <=> Tetrahydrofolate. 10-Formyltetrahydrofolate + 1-(5'-Phosphoribosyl)-5-amino-4-imidazolecarboxamide <=> Tetrahydrofolate + 1-(5'-Phosphoribosyl)-5-formamido-4-imidazolecarboxamide (R04560, EC 2.1.2.3). Catalysed by phosphoribosylaminoimidazolecarboxamide formyltransferase / IMP cyclohydrolase: purH (PRK60_00170).
- Folate => Tetrahydrofolate. Tetrahydrofolate + 2 NAD+ <=> Folate + 2 NADH + 2 H+ (R00937, EC 1.5.1.3). Catalysed by dihydrofolate reductase: PRK60_04205.
- Folate => Tetrahydrofolate. Tetrahydrofolate + 2 NADP+ <=> Folate + 2 NADPH + 2 H+ (R00940, EC 1.5.1.3). Catalysed by dihydrofolate reductase: PRK60_04205.
- Folate <=> Dihydrofolate. Dihydrofolate + NAD+ <=> Folate + NADH + H+ (R02235, EC 1.5.1.3). Catalysed by dihydrofolate reductase: PRK60_04205.
- Folate <=> Dihydrofolate. Dihydrofolate + NADP+ <=> Folate + NADPH + H+ (R02236, EC 1.5.1.3). Catalysed by dihydrofolate reductase: PRK60_04205.

[Other genes on the map]
- lpdA (PRK60_05520): dihydrolipoyl dehydrogenase [K00382; EC 1.8.1.4]

[Modules complete in this genome]
- C1-unit interconversion, prokaryotes (M00140)
